Organism: Trifolium pratense
Source: RedcloverCyc enzyme list, placed on PMN pathways by enzyme name (computationally predicted pathway/genome database)

Reactions in order:
1. L-phenylalanine => trans-cinnamate + ammonium (EC 4.3.1.25, 4.3.1.24)
   enzyme: phenylalanine ammonia-lyase, encoded by TP57577_TGAC_V2_GENE16051, TP57577_TGAC_V2_GENE16058, TP57577_TGAC_V2_GENE16033, TP57577_TGAC_V2_GENE16065, TP57577_TGAC_V2_GENE11497, TP57577_TGAC_V2_GENE36469, TP57577_TGAC_V2_GENE35217, TP57577_TGAC_V2_GENE35895, TP57577_TGAC_V2_GENE1967, TP57577_TGAC_V2_GENE9372, TP57577_TGAC_V2_GENE11622
2. H+ + trans-cinnamate + dioxygen + NADPH => H2O + NADP+ + 4-coumarate (EC 1.14.13.11)
   enzyme: cinnamate 4-hydroxylase, encoded by TP57577_TGAC_V2_GENE7476, TP57577_TGAC_V2_GENE18297, TP57577_TGAC_V2_GENE36298, TP57577_TGAC_V2_GENE26280
3. H+ + 4-coumarate + NADPH + dioxygen => trans-caffeate + H2O + NADP+ (EC 1.14.14.96)
   enzyme: 4-coumarte,NADPH:oxygen oxidoreductase (3-hydroxylating), encoded by TP57577_TGAC_V2_GENE35803
4. trans-caffeate + coenzyme A + ATP => (E)-caffeoyl-CoA + AMP + diphosphate (EC 6.2.1.12)
   no enzyme is linked to this step in the database
5. S-adenosyl-L-methionine + (E)-caffeoyl-CoA => H+ + feruloyl-CoA + S-adenosyl-L-homocysteine (EC 2.1.1.104)
   enzyme: caffeoyl-CoA O-methyltransferase, encoded by TP57577_TGAC_V2_GENE13669, TP57577_TGAC_V2_GENE39943, TP57577_TGAC_V2_GENE25468, TP57577_TGAC_V2_GENE29763, TP57577_TGAC_V2_GENE12669, TP57577_TGAC_V2_GENE11425, TP57577_TGAC_V2_GENE19083, TP57577_TGAC_V2_GENE19087, TP57577_TGAC_V2_GENE16741, TP57577_TGAC_V2_GENE19079, TP57577_TGAC_V2_GENE35182
6. S-adenosyl-L-methionine + trans-caffeate => H+ + ferulate + S-adenosyl-L-homocysteine (EC 2.1.1.68)
   enzyme: caffeate O-methyltransferase, encoded by TP57577_TGAC_V2_GENE28525, TP57577_TGAC_V2_GENE25468, TP57577_TGAC_V2_GENE15055, TP57577_TGAC_V2_GENE11425, TP57577_TGAC_V2_GENE21657, TP57577_TGAC_V2_GENE16741, TP57577_TGAC_V2_GENE33403
   follows step 3
7. ferulate + ATP + coenzyme A => feruloyl-CoA + AMP + diphosphate (EC 6.2.1.34)
   no enzyme is linked to this step in the database
8. feruloyl-CoA + tyramine => H+ + N-feruloyltyramine + coenzyme A (EC 2.3.1.110)
   no enzyme is linked to this step in the database
   follows step 5
9. oleoyl-CoA + H2O => H+ + oleate + coenzyme A (EC 3.1.2.2)
   no enzyme is linked to this step in the database
10. oleate + dioxygen + a reduced [NADPH-hemoprotein reductase] => 18-hydroxyoleate + an oxidized [NADPH-hemoprotein reductase] + H2O (EC 1.14.14.80)
   enzyme: oleate 18-hydroxylase, encoded by TP57577_TGAC_V2_GENE341
11. 18-hydroxyoleate + NADP+ => 18-oxo-oleate + NADPH + H+ (EC 1.1.1)
   enzyme: 18-hydroxyoleate dehydrogenase, encoded by TP57577_TGAC_V2_GENE40501, TP57577_TGAC_V2_GENE7921, TP57577_TGAC_V2_GENE6540, TP57577_TGAC_V2_GENE6528, TP57577_TGAC_V2_GENE19578, TP57577_TGAC_V2_GENE39183, TP57577_TGAC_V2_GENE40818, TP57577_TGAC_V2_GENE27514, TP57577_TGAC_V2_GENE36589
12. 18-oxo-oleate + NADP+ + H2O => α,ω-9Z-octadecenedioate + NADPH + 2 H+ (EC 1.2.1)
   no enzyme is linked to this step in the database
13. α,ω-9Z-octadecenedioate + coenzyme A + ATP => ω-carboxy-(9Z)-octadec-9-enoyl-CoA + diphosphate + AMP (EC 6.2.1.3)
   no enzyme is linked to this step in the database
14. palmitoyl-CoA + H2O => H+ + palmitate + coenzyme A (EC 3.1.2.2)
   enzyme: palmitoyl-CoA thioesterase, encoded by TP57577_TGAC_V2_GENE28110, TP57577_TGAC_V2_GENE14856, TP57577_TGAC_V2_GENE23532, TP57577_TGAC_V2_GENE37800, TP57577_TGAC_V2_GENE40156, TP57577_TGAC_V2_GENE15034
15. palmitate + dioxygen + a reduced [NADPH-hemoprotein reductase] => 16-hydroxypalmitate + an oxidized [NADPH-hemoprotein reductase] + H2O (EC 1.14.14.80)
   no enzyme is linked to this step in the database
16. 16-hydroxypalmitate + coenzyme A + ATP => 16-hydroxypalmitoyl-CoA + diphosphate + AMP (EC 6.2.1.3)
   no enzyme is linked to this step in the database
17. docosanoyl-CoA + NADPH + dioxygen + H+ => 22-hydroxy-docosanoyl-CoA + NADP+ + H2O (EC 1.14.13)
   no enzyme is linked to this step in the database
18. 22-hydroxy-docosanoyl-CoA + NADP+ => 22-oxo-docosanoyl-CoA + NADPH + H+ (EC 1.1.1)
   no enzyme is linked to this step in the database
19. 22-oxo-docosanoyl-CoA + NADP+ + H2O => 22-carboxy-docosanoyl-CoA + NADPH + 2 H+ (EC 1.2.1)
   no enzyme is linked to this step in the database

Genes (47): TP57577_TGAC_V2_GENE16051, TP57577_TGAC_V2_GENE16058, TP57577_TGAC_V2_GENE16033, TP57577_TGAC_V2_GENE16065, TP57577_TGAC_V2_GENE11497, TP57577_TGAC_V2_GENE36469, TP57577_TGAC_V2_GENE35217, TP57577_TGAC_V2_GENE35895, TP57577_TGAC_V2_GENE1967, TP57577_TGAC_V2_GENE9372, TP57577_TGAC_V2_GENE11622, TP57577_TGAC_V2_GENE7476, TP57577_TGAC_V2_GENE18297, TP57577_TGAC_V2_GENE36298, TP57577_TGAC_V2_GENE26280, TP57577_TGAC_V2_GENE35803, TP57577_TGAC_V2_GENE13669, TP57577_TGAC_V2_GENE39943, TP57577_TGAC_V2_GENE25468, TP57577_TGAC_V2_GENE29763, TP57577_TGAC_V2_GENE12669, TP57577_TGAC_V2_GENE11425, TP57577_TGAC_V2_GENE19083, TP57577_TGAC_V2_GENE19087, TP57577_TGAC_V2_GENE16741, TP57577_TGAC_V2_GENE19079, TP57577_TGAC_V2_GENE35182, TP57577_TGAC_V2_GENE28525, TP57577_TGAC_V2_GENE15055, TP57577_TGAC_V2_GENE21657, TP57577_TGAC_V2_GENE33403, TP57577_TGAC_V2_GENE341, TP57577_TGAC_V2_GENE40501, TP57577_TGAC_V2_GENE7921, TP57577_TGAC_V2_GENE6540, TP57577_TGAC_V2_GENE6528, TP57577_TGAC_V2_GENE19578, TP57577_TGAC_V2_GENE39183, TP57577_TGAC_V2_GENE40818, TP57577_TGAC_V2_GENE27514, TP57577_TGAC_V2_GENE36589, TP57577_TGAC_V2_GENE28110, TP57577_TGAC_V2_GENE14856, TP57577_TGAC_V2_GENE23532, TP57577_TGAC_V2_GENE37800, TP57577_TGAC_V2_GENE40156, TP57577_TGAC_V2_GENE15034

The pathway described above is: suberin monomers biosynthesis

Identifier: PWY-1121
Pathway class: Metabolic Clusters; Plant Cell Structures
Linked pathways: docosanoyl-CoA -> very long chain fatty acid biosynthesis; palmitoyl-CoA -> palmitate biosynthesis II (bacteria and plants); oleoyl-CoA -> oleate biosynthesis I (plants); L-phenylalanine -> L-phenylalanine biosynthesis II
Evidence in the reference record: experimental
References: PMID 19525321

Summary (from the reference record of this pathway):
Suberin is a polymeric plant cell wall constituent mainly found in the epidermal tissues of underground plant parts. Suberin consists of two domains, a polyaromatic and a polyaliphatic domain. The polyaromatics are predominately located within the primary cell wall, and the polyaliphatics are located between the primary cell wall and the plasmalemma. The two domains are supposed to be cross-linked. The exact qualitative and quantitative composition of suberin monomers varies in different species. The major monomers found in the potato tuber polyaliphatics are ω-hydroxyacids (mainly 18-hydroxyoleate) and α,ω-diacids (mainly octadecenedioate). The monomers of the polyaromatics are hydroxycinnamic acids and derivatives. N-feruloyltyramine is a major aromatic monomer found in suberized potato tubers. In addition to the aromatics and aliphatics components, glycerol has been reported a major suberin component in potato. The role of glycerol is proposed to interlink aliphatic monomers, and possibly also to link polyaliphatics to polyaromatics, during suberin polymer assembly. The polymerization step of aromatic monomers has been shown to involve a peroxidase reaction. Note that the biosynthesis of suberin aliphatic monomers shares the same upstream reactions with cutin biosynthesis, and the biosynthesis of aromatics shares the same upstream reactions with lignin biosynthesis. Although both suberin and cutin contain aliphatic monomers, suberin differs from cutin by the chain length of aliphatic monomers, which can range from C16 to C32. The pathway depicted here represents the biosynthesis of the major suberin monomers, namely 18-hydroxyoleate, octadecenedioate, and N-feruloyltyramine, characterized in potato, as well as very long chain aliphatic monomers found in many plants.
